Folate metabolism in Bacillus licheniformis ERR2230161
Subsystem of AGORA2 Bacillus licheniformis ERR2230161, a genome-scale metabolic model of Bacillus licheniformis ERR2230161, version 2.01. It holds 22 reactions and 17 genes.

- chorismate + L-glutamine => 4-amino-4-deoxychorismate + L-glutamate in the cytosol. 4-amino-4-deoxychorismate synthase (EC 2.6.1.85), encoded by (ERR2230161.contigs.RAST.CDS.1299 or ERR2230161.contigs.RAST.CDS.301) or ERR2230161.contigs.RAST.CDS.301 or (ERR2230161.contigs.RAST.CDS.1299 or ERR2230161.contigs.RAST.CDS.302).
- 4-amino-4-deoxychorismate => 4-Aminobenzoate + proton + Pyruvate in the cytosol. 4-aminobenzoate synthase (EC 4.1.3.38), encoded by ERR2230161.contigs.RAST.CDS.300.
- 2-Amino-4-hydroxy-6-hydroxymethyl-7,8-dihydropteridine + 4-Aminobenzoate => Dihydropteroate + Water in the cytosol. dihydropteroate synthase (EC 2.5.1.15), encoded by ERR2230161.contigs.RAST.CDS.299.
- ATP + Dihydropteroate + L-glutamate => ADP + 7,8-Dihydrofolate + proton + hydrogenphosphate in the cytosol. dihydrofolate synthase (EC 6.3.2.12), encoded by ERR2230161.contigs.RAST.CDS.3933 and ERR2230161.contigs.RAST.CDS.3933.
- 7,8-Dihydrofolate + Nicotinamide adenine dinucleotide phosphate <=> Folate + Nicotinamide adenine dinucleotide phosphate - reduced in the cytosol. dihydrofolate reductase (EC 1.5.1.3), encoded by ERR2230161.contigs.RAST.CDS.2077.
- 7,8-Dihydrofolate + proton + Nicotinamide adenine dinucleotide phosphate - reduced <=> Nicotinamide adenine dinucleotide phosphate + 5,6,7,8-Tetrahydrofolate in the cytosol. Dihydrofolate Reductase (EC 1.5.1.3), encoded by ERR2230161.contigs.RAST.CDS.2077.
- ATP + L-glutamate + 5,6,7,8-Tetrahydrofolate => ADP + proton + hydrogenphosphate + Tetrahydrofolyl-[Glu](2) in the cytosol. TetrahydrofolateL-glutamate gamma-ligase (ADP-forming) (EC 6.3.2.17), encoded by ERR2230161.contigs.RAST.CDS.3933 and ERR2230161.contigs.RAST.CDS.3933.
- ATP + Formate + 5,6,7,8-Tetrahydrofolate => 10-Formyltetrahydrofolate + ADP + hydrogenphosphate in the cytosol. Formate-Tetrahydrofolate Ligase (EC 6.3.2.17), encoded by ERR2230161.contigs.RAST.CDS.2088.
- 10-Formyltetrahydrofolate + ATP + 4 L-glutamate => 10-formyltetrahydrofolate-[Glu](5) + ADP + 3 Water + proton + hydrogenphosphate in the cytosol. Folylpolyglutamate Synthetase (10Fthf) (EC 6.3.2.17), encoded by ERR2230161.contigs.RAST.CDS.3933 and ERR2230161.contigs.RAST.CDS.3933.
- 10-Formyltetrahydrofolate + Water => Formate + proton + 5,6,7,8-Tetrahydrofolate in the cytosol. formyltetrahydrofolate deformylase (EC 3.5.1.10), encoded by ERR2230161.contigs.RAST.CDS.3044.
- Water + 5,10-Methenyltetrahydrofolate <=> 10-Formyltetrahydrofolate + proton in the cytosol. Methenyltetrahydrofolate Cyclohydrolase (EC 3.5.4.9), encoded by ERR2230161.contigs.RAST.CDS.2088 or (ERR2230161.contigs.RAST.CDS.3549 and ERR2230161.contigs.RAST.CDS.3549).
- 2-Amino-4-hydroxy-6-hydroxymethyl-7,8-dihydropteridine diphosphate + 4-Aminobenzoate => Dihydropteroate + Diphosphate in the cytosol. dihydropteroate synthase (EC 2.5.1.15), encoded by ERR2230161.contigs.RAST.CDS.299.
- 7,8-dihydroneopterin 3-triphosphate(4-) + 3 Water => Dihydroneopterin + 2 proton + 3 hydrogenphosphate in the cytosol. alkaline phosphatase (Dihydroneopterin) (EC 3.1.3.1), encoded by ERR2230161.contigs.RAST.CDS.3508.
- Dihydroneopterin => 2-Amino-4-hydroxy-6-hydroxymethyl-7,8-dihydropteridine + glycolaldehyde in the cytosol. dihydroneopterin aldolase (EC 4.1.2.25), encoded by ERR2230161.contigs.RAST.CDS.298.
- 2-Amino-4-hydroxy-6-hydroxymethyl-7,8-dihydropteridine + ATP => 2-Amino-4-hydroxy-6-hydroxymethyl-7,8-dihydropteridine diphosphate + AMP + proton in the cytosol. 2-amino-4-hydroxy-6-hydroxymethyldihydropteridine diphosphokinase (EC 2.7.6.3), encoded by ERR2230161.contigs.RAST.CDS.297.
- 5-formyltetrahydrofolate(2-) + ATP => ADP + 5,10-Methenyltetrahydrofolate + hydrogenphosphate in the cytosol. 5-Formethyltetrahydrofolate Cyclo-Ligase (EC 6.3.3.2), encoded by ERR2230161.contigs.RAST.CDS.3613.
- 5,10-Methylenetetrahydrofolate + Nicotinamide adenine dinucleotide phosphate <=> 5,10-Methenyltetrahydrofolate + Nicotinamide adenine dinucleotide phosphate - reduced in the cytosol. Methylenetetrahydrofolate Dehydrogenase (NADP) (EC 1.5.1.5), encoded by ERR2230161.contigs.RAST.CDS.3549 and ERR2230161.contigs.RAST.CDS.3549.
- 5-Methyltetrahydrofolate + Nicotinamide adenine dinucleotide phosphate <=> 2 proton + 5,10-Methylenetetrahydrofolate + Nicotinamide adenine dinucleotide phosphate - reduced in the cytosol. methylenetetrahydrofolate reductase NADPH2 (EC 1.5.1.20), encoded by ERR2230161.contigs.RAST.CDS.2810.
- GTP + Water => Formamidopyrimidine nucleoside triphosphate in the cytosol. GTP 7, 8-8, 9-Dihydrolase (EC 3.5.4.16), encoded by ERR2230161.contigs.RAST.CDS.2183 or ERR2230161.contigs.RAST.CDS.1252.
- Formamidopyrimidine nucleoside triphosphate + Water => 2,5-Diaminopyrimidine nucleoside triphosphate + Formate + proton in the cytosol. Formamidopyrimidine Nucleoside Triphosphate 7, 8-8, 9-Dihydrolase (EC 3.5.4.16), encoded by ERR2230161.contigs.RAST.CDS.2183 or ERR2230161.contigs.RAST.CDS.1252.
- 2,5-Diaminopyrimidine nucleoside triphosphate => 2,5-Diamino-6-(5-triphosphoryl-3,4-trihydroxy-2-oxopentyl)- amino-4-oxopyrimidine in the cytosol. GTP 7, 8-8, 9-Dihydrolase (EC 3.5.4.16), encoded by ERR2230161.contigs.RAST.CDS.2183 or ERR2230161.contigs.RAST.CDS.1252.
- 7,8-dihydroneopterin 3-triphosphate(4-) + Water => 2,5-Diamino-6-(5-triphosphoryl-3,4-trihydroxy-2-oxopentyl)- amino-4-oxopyrimidine in the cytosol. 2-Amino-4-Hydroxy-6- (Erythro-1, 2, 3-Trihydroxypropyl) Dihydropteridine Triphosphate 7, 8-8, 9-Dihydrolase (EC 3.5.4.16), encoded by ERR2230161.contigs.RAST.CDS.2183 or ERR2230161.contigs.RAST.CDS.1252.

Genes: ERR2230161.contigs.RAST.CDS.300, ERR2230161.contigs.RAST.CDS.1299, ERR2230161.contigs.RAST.CDS.301, ERR2230161.contigs.RAST.CDS.302, ERR2230161.contigs.RAST.CDS.3508, ERR2230161.contigs.RAST.CDS.2077, ERR2230161.contigs.RAST.CDS.3933, ERR2230161.contigs.RAST.CDS.298, ERR2230161.contigs.RAST.CDS.299, ERR2230161.contigs.RAST.CDS.3613, ERR2230161.contigs.RAST.CDS.3044, ERR2230161.contigs.RAST.CDS.2088, ERR2230161.contigs.RAST.CDS.297, ERR2230161.contigs.RAST.CDS.2810, ERR2230161.contigs.RAST.CDS.3549, ERR2230161.contigs.RAST.CDS.2183, ERR2230161.contigs.RAST.CDS.1252